Carbohydrate metabolism > starch metabolism > degradation > phosphorylation > phosphoglucan, water dikinase (PWD)
Utricularia gibba, MapMan bin assignment (PLAZA 5.0)

Identifier: 3.2.3.1.2
Parent bin: Carbohydrate metabolism > starch metabolism > degradation > phosphorylation

Genes assigned to this bin (1):
- unitig_21.g20191
